Predicted complex COL3A1-KLF15-TIMM44
Organism: Homo sapiens
Complex Portal accession: CPX-15282

Components:
- TIMM44 (Mitochondrial import inner membrane translocase subunit TIM44, UniProt O43615)
- COL3A1 (Collagen alpha-1(III) chain, UniProt P02461)
- KLF15 (Krueppel-like factor 15, UniProt Q9UIH9)

hu.MAP: huMAP3_13382.1
Evidence: machine learning method evidence used in automatic assertion (ECO:0008004)